Organism: Mangrovibacter phragmitis. Proteins placed by automatic annotation (unreviewed entries).

Sub-pathway: iminoaspartate from L-aspartate (oxidase route)
Step 1 of 1: L-aspartate oxidase (EC 1.4.3.16). Genes: A9B99_19185 (A0A1B7L6L4)
  L-aspartate + O2 = iminosuccinate + H2O2 [RHEA:25876]

Sub-pathway: nicotinate D-ribonucleotide from nicotinate
Step 1 of 1: nicotinate phosphoribosyltransferase (EC 6.3.4.21). Genes: pncB (A9B99_13260, A0A1B7L0T0)
  5-phospho-alpha-D-ribose 1-diphosphate + nicotinate + ATP + H2O = nicotinate beta-D-ribonucleotide + ADP + phosphate + diphosphate [RHEA:36163]

Sub-pathway: deamido-NAD(+) from nicotinate D-ribonucleotide
Step 1 of 1: nicotinate-nucleotide adenylyltransferase (EC 2.7.7.18). Genes: nadD (A9B99_12260, A0A1B7L1N6)
  nicotinate beta-D-ribonucleotide + ATP + H(+) = deamido-NAD(+) + diphosphate [RHEA:22860]

Sub-pathway: NAD(+) from deamido-NAD(+) (ammonia route)
Step 1 of 1: NAD(+) synthase (EC 6.3.1.5). Genes: nadE (A9B99_18380, A0A1B7L7D7)
  deamido-NAD(+) + NH4(+) + ATP = AMP + diphosphate + NAD(+) + H(+) [RHEA:21188]

Sub-pathway: quinolinate from iminoaspartate
Step 1 of 1: quinolinate synthase (EC 2.5.1.72). Genes: nadA (A9B99_21905, A0A1B7L529)
  iminosuccinate + dihydroxyacetone phosphate = quinolinate + phosphate + 2 H2O + H(+) [RHEA:25888]

Not placed at a step:
Other members. Genes: A9B99_10195 (A0A1B7L2N6)

Pathway: NAD(+) biosynthesis (cofactor biosynthesis) in Mangrovibacter phragmitis.
